Pathway: Quorum sensing - Enterobacter huaxiensis
KEGG pathway ehu02024
Organism: Enterobacter huaxiensis (Prokaryotes > Bacteria > Enterobacteria > Enterobacter)
Genes are placed on KEGG's reference pathway by orthology. The organism may not use every step.
Class: Cellular Processes > Cellular community - prokaryotes

Quorum sensing (QS) is a regulatory system that allows bacteria to share information about cell density and adjust gene expression accordingly. All QS bacteria produce and release chemical signal molecules called autoinducers (AIs) that increase in concentration as a function of cell density. The most commonly studied AIs belong to one of the following three categories: acylated homoserine lactones, also referred to as AI-1, used by Gram-negative bacteria; peptide signals, used by Gram-positive bacteria; and AI-2, used by both Gram-negative and Gram-positive bacteria. QS can be divided into at least 4 steps: production of AIs by the bacterial cell; release of AIs, either actively or passively, into the surrounding environment; recognition of AIs by specific receptors; and leading to changes in gene regulation once they exceed a threshold concentration. The processes controlled by QS include virulence, competence, conjugation, antibiotic production, motility, sporulation, and biofilm formation.

[Interactions and regulation (reference wiring, genes placed by orthology)]
* qseC activates qseB, kdpE and glrR by phosphorylation.
* qseB induces expression of flhD and flhC.
* qseE activates glrR by phosphorylation.
* luxS is linked to R-THMF (relation type not given).
* R-THMF is linked to lsrR (relation type not given).
* lsrR represses expression of lsrA, lsrB, lsrC, D5067_0003190 [lsrD], lsrF, lsrG, lsrK and lsrR.
* D5067_0010415 [rpfF] is linked to pdeR via cis-2-Dodecenoic acid.
* pdeR acts indirectly on D5067_0005495 [bapA].
* crp induces expression of zur.

[Genes]
* luxS (D5067_0005310): S-ribosylhomocysteine lyase [K07173; EC 4.4.1.21]
* hfq (D5067_0021025): RNA chaperone Hfq [K03666]
* D5067_0010305: anthranilate synthase component 1 [K01657; EC 4.1.3.27]
* aroF (D5067_0005910): 3-deoxy-7-phosphoheptulonate synthase AroF [K01626; EC 2.5.1.54]
* aroH (D5067_0013470): 3-deoxy-7-phosphoheptulonate synthase AroH [K01626; EC 2.5.1.54]
* aroG (D5067_0016155): 3-deoxy-7-phosphoheptulonate synthase AroG [K01626; EC 2.5.1.54]
* D5067_0012750: PhzF family phenazine biosynthesis protein [K06998; EC 5.3.3.17]
* qseC (D5067_0003575): two-component system sensor histidine kinase QseC [K07645; EC 2.7.13.3]
* qseB (D5067_0003580): two-component system response regulator QseB [K07666]
* qseE (D5067_0006150): two component system sensor histidine kinase QseE/GlrK [K07711; EC 2.7.13.3]
* glrR (D5067_0006160): two-component system response regulator GlrR [K07715]
* flhD (D5067_0009105): flagellar transcriptional regulator FlhD [K02403]
* flhC (D5067_0009110): flagellar transcriptional regulator FlhC [K02402]
* kdpE (D5067_0016380): two-component system response regulator KdpE [K07667]
* sdiA (D5067_0008945): transcriptional regulator SdiA [K07782]
* lsrB (D5067_0003195): autoinducer 2 ABC transporter substrate-binding protein LsrB [K10555]
* lsrC (D5067_0003185): autoinducer 2 ABC transporter permease LsrC [K10556]
* D5067_0003190: autoinducer 2 import system permease LsrD [K10557]
* lsrA (D5067_0003180): autoinducer 2 ABC transporter ATP-binding protein LsrA [K10558]
* lsrK (D5067_0003170): autoinducer-2 kinase [K11216; EC 2.7.1.189]
* lsrR (D5067_0003175): transcriptional regulator LsrR [K11531]
* lsrF (D5067_0003200): 3-hydroxy-5-phosphonooxypentane-2,4-dione thiolase [K08321; EC 2.3.1.245]
* lsrG (D5067_0003205): (4S)-4-hydroxy-5-phosphonooxypentane-2,3-dione isomerase [K11530; EC 5.3.1.32]
* D5067_0011035: ABC transporter substrate-binding protein [K02055]
* D5067_0011050: ABC transporter permease [K02053]
* D5067_0011045: ABC transporter permease [K02054]
* D5067_0011040: ABC transporter ATP-binding protein [K02052]
* D5067_0001455: branched-chain amino acid ABC transporter substrate-binding protein [K01999]
* livk (D5067_0001470): high-affinity branched-chain amino acid ABC transporter substrate-binding protein LivK [K01999]
* D5067_0009010: branched-chain amino acid ABC transporter substrate-binding protein [K01999]
* D5067_0011310: branched-chain amino acid ABC transporter substrate-binding protein [K01999]
* livH (D5067_0001475): high-affinity branched-chain amino acid ABC transporter permease LivH [K01997]
* D5067_0009005: branched-chain amino acid ABC transporter permease LivH [K01997]
* D5067_0011330: branched-chain amino acid ABC transporter permease [K01997]
* D5067_0001480: high-affinity branched-chain amino acid ABC transporter permease LivM [K01998]
* livM (D5067_0009000): high-affinity branched-chain amino acid ABC transporter permease LivM [K01998]
* D5067_0011325: ABC transporter ATP-binding protein [K01998]
* livG (D5067_0001485): high-affinity branched-chain amino acid ABC transporter ATP-binding protein LivG [K01995]
* D5067_0008995: ATP-binding cassette domain-containing protein [K01995]
* D5067_0011320: ABC transporter ATP-binding protein [K01995]
* livF (D5067_0001490): high-affinity branched-chain amino acid ABC transporter ATP-binding protein LivF [K01996]
* D5067_0008990: ABC transporter ATP-binding protein [K01996]
* D5067_0011315: ABC transporter ATP-binding protein [K01996]
* rcsA (D5067_0008810): transcriptional regulator RcsA [K07781]
* D5067_0010415: crotonase/enoyl-CoA hydratase family protein [K13816]
* pdeR (D5067_0010420): cyclic di-GMP phosphodiesterase [K14051; EC 3.1.4.52]
* D5067_0005495: BapA prefix-like domain-containing protein [K20276]
* fadD (D5067_0009580): long-chain-fatty-acid--CoA ligase FadD [K01897; EC 6.2.1.3]
* crp (D5067_0001845): cAMP-activated global transcriptional regulator CRP [K10914]
* zur (D5067_0021820): zinc uptake transcriptional repressor Zur [K09823]
* ribA (D5067_0010370): GTP cyclohydrolase II [K01497; EC 3.5.4.25]
* ribD (D5067_0017895): bifunctional diaminohydroxyphosphoribosylaminopyrimidine deaminase/5-amino-6-(5-phosphoribosylamino)uracil reductase RibD [K11752; EC 3.5.4.26, 1.1.1.193]
* D5067_0011110: DMT family transporter [K09936]
* D5067_0012275: DMT family transporter [K09936]
* D5067_0012280: DMT family transporter [K09936]
* D5067_0018255: EamA-like transporter family protein [K09936]
* D5067_0000275: TolC family protein [K18139]
* mdtQ (D5067_0007765): multidrug resistance outer membrane protein MdtQ [K18139]
* D5067_0012195: efflux transporter outer membrane subunit [K18139]
* D5067_0018545: TolC family protein [K18139]
* oppA (D5067_0010175): oligopeptide ABC transporter substrate-binding protein OppA [K15580]
* D5067_0010595: peptide ABC transporter substrate-binding protein [K15580]
* D5067_0014875: oligopeptide ABC transporter substrate-binding protein OppA [K15580]
* oppB (D5067_0010180): oligopeptide ABC transporter permease OppB [K15581]
* oppC (D5067_0010185): oligopeptide ABC transporter permease OppC [K15582]
* D5067_0010190: ABC transporter ATP-binding protein [K15583]
* oppF (D5067_0010195): murein tripeptide/oligopeptide ABC transporter ATP binding protein OppF [K10823]
* D5067_0003720: ABC transporter substrate-binding protein [K02035]
* D5067_0008010: ABC transporter substrate-binding protein [K02035]
* D5067_0011410: TIGR04028 family ABC transporter substrate-binding protein [K02035]
* D5067_0011515: ABC transporter substrate-binding protein [K02035]
* D5067_0017005: ABC transporter substrate-binding protein [K02035]
* D5067_0018455: ABC transporter substrate-binding protein [K02035]
* D5067_0020955: ABC transporter substrate-binding protein [K02035]
* D5067_0003725: ABC transporter permease [K02033]
* D5067_0008015: ABC transporter permease [K02033]
* D5067_0011405: ABC transporter permease [K02033]
* D5067_0011510: ABC transporter permease [K02033]
* D5067_0017010: ABC transporter permease [K02033]
* D5067_0018450: ABC transporter permease [K02033]
* D5067_0020950: ABC transporter permease [K02033]
* D5067_0003730: ABC transporter permease [K02034]
* D5067_0008020: ABC transporter permease [K02034]
* D5067_0011400: ABC transporter permease [K02034]
* D5067_0011505: D,D-dipeptide ABC transporter permease [K02034]
* D5067_0017015: ABC transporter permease [K02034]
* D5067_0018445: ABC transporter permease [K02034]
* D5067_0020945: ABC transporter permease [K02034]
* D5067_0003735: ABC transporter ATP-binding protein [K02031]
* D5067_0008025: ABC transporter ATP-binding protein [K02031]
* D5067_0011395: ABC transporter ATP-binding protein [K02031]
* D5067_0011500: ABC transporter ATP-binding protein [K02031]
* D5067_0017020: ABC transporter ATP-binding protein [K02031]
* D5067_0018465: ABC transporter ATP-binding protein [K02031]
* D5067_0020940: ABC transporter ATP-binding protein [K02031]
* D5067_0003740: ABC transporter ATP-binding protein [K02032]
* D5067_0008030: ABC transporter ATP-binding protein [K02032]
* D5067_0011495: ABC transporter ATP-binding protein [K02032]
* D5067_0017025: ABC transporter ATP-binding protein [K02032]
* D5067_0018460: ATP-binding cassette domain-containing protein [K02032]
* D5067_0020935: ABC transporter ATP-binding protein [K02032]
* yidC (D5067_0023460): membrane protein insertase YidC [K03217]
* secE (D5067_0022130): preprotein translocase subunit SecE [K03073]
* secG (D5067_0002770): preprotein translocase subunit SecG [K03075]
* secY (D5067_0002110): preprotein translocase subunit SecY [K03076]
* yajC (D5067_0017935): preprotein translocase subunit YajC [K03210]
* secA (D5067_0019195): preprotein translocase subunit SecA [K03070; EC 7.4.2.8]
* ftsY (D5067_0001430): signal recognition particle-docking protein FtsY [K03110]
* secB (D5067_0000750): protein-export chaperone SecB [K03071]
* D5067_0005855: signal recognition particle protein [K03106; EC 3.6.5.4]
